Sulfur relay system - Methylobacterium currus
KEGG pathway mee04122
Organism: Methylobacterium currus (Prokaryotes > Bacteria > Alphaproteobacteria > Methylobacterium)
Genes are placed on KEGG's reference pathway by orthology. The organism may not use every step.
Class: Genetic Information Processing > Folding, sorting and degradation

Interactions and regulation (reference wiring, genes placed by orthology)
Key: -> activation, -| inhibition, => induced expression, =| repressed expression, --- binding, -+- dissociation, ..> indirect effect, -/- lost interaction, ... state change.
DA075_21420 [iscS] -> DA075_06510 [TST]
DA075_21420 [iscS] -> DA075_02580 [tusA]
moaD --- DA075_28895 [moeB]
moaD -> DA075_00820 [MOCS2B]
DA075_21420 [iscS] -> DA075_28895 [moeB]

Genes
DA075_21420: cysteine desulfurase [K04487; EC 2.8.1.7]
DA075_06510: 3-mercaptopyruvate sulfurtransferase [K01011; EC 2.8.1.1, 2.8.1.2]
DA075_02580: sulfurtransferase TusA family protein [K04085; EC 2.8.1.-]
DA075_32325: tRNA 2-thiouridine(34) synthase MnmA [K00566; EC 2.8.1.13]
DA075_00820: molybdenum cofactor biosynthesis protein MoaE [K03635; EC 2.8.1.12]
DA075_01520: GTP 3',8-cyclase MoaA [K03639; EC 4.1.99.22]
moaD (DA075_26565): molybdopterin converting factor subunit 1 [K03636]
DA075_28895: molybdopterin-synthase adenylyltransferase MoeB [K21029; EC 2.7.7.80]
moaC (DA075_11460): cyclic pyranopterin monophosphate synthase MoaC [K03637; EC 4.6.1.17]
moaB (DA075_04700): molybdenum cofactor biosynthesis protein B [K03638; EC 2.7.7.75]
thiS (DA075_29955): thiamine biosynthesis protein ThiS [K03154]
